Pathway: hereditary fructose intolerance syndrome pathway
Species: Pan paniscus
Database: Rat Genome Database Pathway Ontology annotations
Description: An autosomal recessive disorder resulting from alterations in fructose metabolism and due to defects in the fructose-1-phosphate aldolase enzyme.
Identifier: PW:0002101
Synonyms: fructose intolerance pathway
Parent terms: is a inborn error of fructose metabolism pathway
Evidence codes: ISO sequence orthology

Genes annotated directly: ISO from SMPDB (17):
HK1, PFKFB1, AKR1B1, PFKL, SORD, GFUS, FCSK, ALDOB, GMPPB, GMDS, LOC100995352, MPI, KHK, PMM1, TPI1, FBP1, PHPT1
